# Steroid degradation - Thermoplasma volcanium
KEGG pathway tvo00984
Organism: Thermoplasma volcanium (Prokaryotes > Archaea > Thermoplasmatota > Thermoplasma)
Projected from a reference pathway through KEGG orthologs, so not all of it need apply to this organism.
Class: Metabolism > Xenobiotics biodegradation and metabolism

Reactions:
* 3-[(3aS,4S,5R,7aS)-5-Hydroxy-7a-methyl-1-oxooctahydro-1H-inden-4-yl]-3-oxopropanoyl-CoA => Acetyl-CoA + (3aS,4S,5R,7aS)-5-Hydroxy-7a-methyl-1-oxooctahydro-1H-indene-4-carboxyl-CoA. 3-[(3aS,4S,5R,7aS)-5-Hydroxy-7a-methyl-1-oxooctahydro-1H-inden-4-yl]-3-oxopropanoyl-CoA + CoA <=> (3aS,4S,5R,7aS)-5-Hydroxy-7a-methyl-1-oxooctahydro-1H-indene-4-carboxyl-CoA + Acetyl-CoA (R13479, EC 2.3.1.16). Catalysed by acetyl-CoA acyltransferase: TVG1370641.
* 9-Carboxy-6-methyl-3,7-dioxononanoyl-CoA => Acetyl-CoA + 7-Carboxy-4-methyl-5-oxoheptanoyl-CoA. 9-Carboxy-6-methyl-3,7-dioxononanoyl-CoA + CoA <=> 7-Carboxy-4-methyl-5-oxoheptanoyl-CoA + Acetyl-CoA (R13483, EC 2.3.1.16). Catalysed by acetyl-CoA acyltransferase: TVG1370641.
* 3,24-Dioxocholest-4-en-26-oyl-CoA => Propanoyl-CoA + 3-Oxochol-4-en-24-oyl-CoA. 3,24-Dioxocholest-4-en-26-oyl-CoA + CoA <=> 3-Oxochol-4-en-24-oyl-CoA + Propanoyl-CoA (R13467, EC 2.3.1.16). Catalysed by acetyl-CoA acyltransferase: TVG1370641.
* 3,22-Dioxochol-4-en-24-oyl-CoA => Acetyl-CoA + 3-Oxopregnene-20-carboxyl-CoA. 3,22-Dioxochol-4-en-24-oyl-CoA + CoA <=> 3-Oxopregnene-20-carboxyl-CoA + Acetyl-CoA (R13471, EC 2.3.1.16). Catalysed by acetyl-CoA acyltransferase: TVG1370641.
